CTP biosynthesis via de novo pathway in Catharus ustulatus

Class: Pyrimidine metabolism. Proteins placed by automatic annotation (unreviewed entries).

Sub-pathway: CTP from UDP
Step 2 of 2: CTP synthase (glutamine hydrolyzing) (EC 6.3.4.2). Genes: CTPS2 (A0A8C3TU60), CTPS1 (A0A8C3U089)
  UTP + L-glutamine + ATP + H2O = CTP + L-glutamate + ADP + phosphate + 2 H(+) [RHEA:26426]
